methylerythritol phosphate pathway I

Organism: Camellia sinensis
Source: TeaCyc enzyme list, placed on PMN pathways by enzyme name (computationally predicted pathway/genome database)

Identifier: NONMEVIPP-PWY
Synonyms: nonmevalonate isopentenyl diphosphate biosynthesis; methylerythritol phosphate degradation; MEP degradation; deoxyxylulose phosphate pathway; DOXP pathway; Rohmer pathway; isopentenyl diphosphate biosynthesis -- mevalonate-independent; nonmevalonate isoprenoid pathway; MEP pathway
Pathway class: Methylerythritol Phosphate Pathways
Part of: superpathway of geranylgeranyl diphosphate biosynthesis II (via MEP)
Linked pathways: 3-methylbut-3-en-1-yl diphosphate -> geranyl diphosphate biosynthesis -> Polyprenyl Biosynthesis; prenyl diphosphate -> geranyl diphosphate biosynthesis; D-glyceraldehyde 3-phosphate -> Glycolysis; pyruvate -> Glycolysis
Evidence in the reference record: experimental

Summary (from the reference record of this pathway):
General Information: The biosynthesis of isopentenyl diphosphate (IPP) occurs via two distinct routes: the mevalonate pathway I (MVA pathway) and the methylerythritol phosphate pathway I (MEP pathway, this pathway). In the former, IPP is synthesized from the condensation of three acetyl-CoA molecules; in contrast, in the MEP pathway IPP is synthesized via the condensation of pyruvate and D-glyceraldehyde 3-phosphate. For many years, the MVA pathway was considered to be the sole source of IPP in all living organisms, however, several inconsistencies led to the discovery of the MEP pathway in bacteria and plants. In plants the MVA pathway is located in the cytosol whilst the MEP pathway is found in plastids. In addition to the plastids of plants, the MEP pathway is present in many bacteria. However, it is not present in mammals.

Reaction steps:
1. H+ + pyruvate + D-glyceraldehyde 3-phosphate => 1-deoxy-D-xylulose 5-phosphate + CO2 (EC 2.2.1.7; DXS-RXN)
   enzyme: 1-deoxy-D-xylulose-5-phosphate synthase, encoded by CSS0020259, CSS0020368, CSS0023867, CSS0005962, CSS0032831, CSS0018056, CSS0040369
2. 1-deoxy-D-xylulose 5-phosphate + NADPH + H+ => 2-C-methyl-D-erythritol 4-phosphate + NADP+ (EC 1.1.1.267; DXPREDISOM-RXN)
   enzyme: 1-deoxy-D-xylulose 5-phosphate reductoisomerase, encoded by CSS0042870, CSS0042990, CSS0000585, CSS0023867, CSS0002344, CSS0003452, CSS0004238, CSS0026406, CSS0005962, CSS0007150, CSS0045852, CSS0047950, CSS0048662, CSS0016682, CSS0017150
3. H+ + 2-C-methyl-D-erythritol 4-phosphate + CTP => 4-(cytidine 5'-diphospho)-2-C-methyl-D-erythritol + diphosphate (EC 2.7.7.60; 2.7.7.60-RXN)
   enzyme: 2-C-methyl-D-erythritol 4-phosphate cytidylyltransferase, encoded by CSS0021874
4. 4-(cytidine 5'-diphospho)-2-C-methyl-D-erythritol + ATP => H+ + 2-phospho-4-(cytidine 5'-diphospho)-2-C-methyl-D-erythritol + ADP (EC 2.7.1.148; 2.7.1.148-RXN)
   enzyme: 4-(cytidine 5'-diphospho)-2-C-methyl-D-erythritol kinase, encoded by CSS0004136, CSS0031944
5. 2-phospho-4-(cytidine 5'-diphospho)-2-C-methyl-D-erythritol => 2-C-methyl-D-erythritol-2,4-cyclodiphosphate + CMP (EC 4.6.1.12; RXN0-302)
   enzyme: 2-C-methyl-D-erythritol 2,4-cyclodiphosphate synthase, encoded by CSS0021900, CSS0017594
6. 2-C-methyl-D-erythritol-2,4-cyclodiphosphate + a reduced flavodoxin => (E)-4-hydroxy-3-methylbut-2-en-1-yl diphosphate + an oxidized flavodoxin + H2O + H+ (EC 1.17.7.3; RXN-15878)
   no enzyme is linked to this step in the database
7. (E)-4-hydroxy-3-methylbut-2-en-1-yl diphosphate + 2 reduced ferredoxin [iron-sulfur] cluster + 2 H+ => 3-methylbut-3-en-1-yl diphosphate + 2 oxidized ferredoxin [iron-sulfur] cluster + H2O (EC 1.17.7.4; ISPH2-RXN)
   no enzyme is linked to this step in the database
8. 3-methylbut-3-en-1-yl diphosphate <=> prenyl diphosphate (EC 5.3.3.2; IPPISOM-RXN)
   enzyme: isopentenyl-diphosphate Delta-isomerase, encoded by CSS0026150, CSS0026873, CSS0014154
9. (E)-4-hydroxy-3-methylbut-2-en-1-yl diphosphate + 2 reduced ferredoxin [iron-sulfur] cluster + 2 H+ => prenyl diphosphate + 2 oxidized ferredoxin [iron-sulfur] cluster + H2O (EC 1.17.7.4; RXN0-884)
   no enzyme is linked to this step in the database
   follows step 6

Genes (28): CSS0020259, CSS0020368, CSS0023867, CSS0005962, CSS0032831, CSS0018056, CSS0040369, CSS0042870, CSS0042990, CSS0000585, CSS0002344, CSS0003452, CSS0004238, CSS0026406, CSS0007150, CSS0045852, CSS0047950, CSS0048662, CSS0016682, CSS0017150, CSS0021874, CSS0004136, CSS0031944, CSS0021900, CSS0017594, CSS0026150, CSS0026873, CSS0014154
